Organism: Sequoiadendron giganteum
Source: MapMan bin assignment (PLAZA 5.0)

Methylthioalkylmalate isomerase heterodimer (2):
SEGI_32008 SEGI_19785

Benzenic and indolic core structure (9):
SEGI_01792, SEGI_02250, SEGI_04326, SEGI_14016, SEGI_18372, SEGI_23013, SEGI_27645, SEGI_33087, SEGI_38651

Gamma-glutamyl peptidase (7):
SEGI_01146, SEGI_03802, SEGI_07853, SEGI_35877, SEGI_36481, SEGI_37061, SEGI_38099

MapMan bin: Clade-specific metabolism > Brassicaceae > glucosinolate biosynthesis
Identifier: 30.1.1
Parent bin: Clade-specific metabolism > Brassicaceae
Child terms with annotated genes: Clade-specific metabolism > Brassicaceae > glucosinolate biosynthesis > methylthioalkylmalate isomerase heterodimer (2); Clade-specific metabolism > Brassicaceae > glucosinolate biosynthesis > benzenic and indolic core structure (9); Clade-specific metabolism > Brassicaceae > glucosinolate biosynthesis > gamma-glutamyl peptidase (7)
